Organism: Daucus carota
Source: MapMan bin assignment (PLAZA 5.0)

ATPase component (1):
DCAR_013037

Component ARP5 (1):
DCAR_027605

Component ARP8 (2):
DCAR_017608 DCAR_017607

Component IES6 (1):
DCAR_025267

Component IES2 (3):
DCAR_002890, DCAR_018293, DCAR_012336

MapMan bin: Chromatin organisation > nucleosome remodeling > INO80 chromatin remodeling complex
Identifier: 12.4.3
Parent bin: Chromatin organisation > nucleosome remodeling
Child terms with annotated genes: Chromatin organisation > nucleosome remodeling > INO80 chromatin remodeling complex > ATPase component Ino80 (1); Chromatin organisation > nucleosome remodeling > INO80 chromatin remodeling complex > component ARP5 (1); Chromatin organisation > nucleosome remodeling > INO80 chromatin remodeling complex > component ARP8 (2); Chromatin organisation > nucleosome remodeling > INO80 chromatin remodeling complex > component IES6 (1); Chromatin organisation > nucleosome remodeling > INO80 chromatin remodeling complex > component IES2 (3)
